EMBL GEMs Pseudorhizobium pelagicum R1 200B4: genome-scale metabolic model of Pseudorhizobium pelagicum R1 200B4
Built automatically with CarveMe from the RefSeq genome (Machado et al. 2018, PMID 30192979).

The model has 1810 reactions, 1271 metabolites and 1009 genes. Metabolites by compartment: cytosol 893, periplasm 201, extracellular space 177.
The model file names no subsystems; reactions are grouped by the subsystem or pathway that their identifiers have in BiGG, VMH, KEGG or MetaCyc, so a group may be only a fragment of its pathway.

Subsystems (reactions, genes):
- Exchange and demand reactions: 179, 0
- Transport, Inner Membrane: 136, 118
- Glycerophospholipid metabolism: 132, 22
- Cofactor and Prosthetic Group Biosynthesis: 126, 109
- Cell Envelope Biosynthesis: 124, 54
- Alternate Carbon Metabolism: 111, 97
- Nucleotide Salvage Pathway: 96, 64
- Transport, Outer Membrane Porin: 80, 4
- Transport: 78, 101
- Membrane Lipid Metabolism: 56, 33
- Inorganic Ion Transport and Metabolism: 42, 36
- Arginine and proline metabolism: 34, 33
- Transport, Outer Membrane: 26, 3
- Murein Recycling: 26, 16
- Glycolysis / Gluconeogenesis: 22, 29
- Transport, extracellular: 21, 13
- Purine and Pyrimidine Biosynthesis: 20, 19
- Oxidative Phosphorylation: 20, 28
- Tyrosine, Tryptophan, and Phenylalanine Metabolism: 19, 28
- Methionine Metabolism: 18, 17
- Reactions with no subsystem: 17, 16
- Lysine metabolism: 16, 12
- Aromatic Compounds Degradation, B Ketoadipate pathway: 16, 12
- Valine, leucine, and isoleucine metabolism: 15, 18
- Histidine metabolism: 15, 19
- Folate Metabolism: 15, 15
- Lipopolysaccharide Biosynthesis / Recycling: 15, 9
- PHAs Metabolism: 14, 1
- Amino acids and related molecules: 13, 9
- Carbohydrates and related molecules: 13, 7
- Threonine and Lysine Metabolism: 13, 18
- Cysteine Metabolism: 12, 22
- Pentose phosphate pathway: 12, 10
- Glycine and Serine Metabolism: 11, 14
- Murein Biosynthesis: 11, 9
- Citric Acid Cycle: 10, 11
- Pyruvate metabolism: 9, 10
- 4 hydroxyphenylacetate catabolism: 8, 7
- Aromatic Compound degradation: 8, 7
- Nitrogen metabolism: 8, 10
- Phosphate and sulfur: 7, 1
- Nucleotides and nucleic acids: 6, 6
- Valine, leucine and isoleucine degradation: 6, 6
- Anaplerotic Reactions: 6, 8
- NAD Metabolism: 6, 5
- Lipids: 5, 3
- Vitamins and Cofactor Biosynthesis: 5, 5
- Alanine and Aspartate Metabolism: 5, 12
- Putative Transporters: 5, 2
- Nucleotides: 4, 3
- Amino Acid Metabolism: 4, 5
- Methylglyoxal Metabolism: 4, 13
- Central Metabolism: 4, 4
- Glutamate metabolism: 4, 8
- Glycolysis: 3, 4
- Fatty Acid Degradation: 3, 5
- Butanoate metabolism: 3, 3
- Lysine biosynthesis: 3, 2
- TCA cycle: 3, 5
- Glycerolipid metabolism: 3, 4
- Other Amino Acid Metabolism: 3, 6
- Energy Metabolism: 3, 1
- Membrane bioenergetics: 3, 1
- Pyrimidine catabolism: 3, 3
- Fatty acid activation: 3, 2
- Fructose and mannose metabolism: 3, 3
- Galactose metabolism: 3, 0
- Glyoxylate and dicarboxylate metabolism: 3, 5
- Glycine, serine, alanine, and threonine metabolism: 3, 3
- Mannan Metabolism: 3, 1
- Pentose and glucuronate interconversions: 3, 3
- Aromatic Acid Breakdown: 2, 3
- Tyrosine metabolism: 2, 2
- Propanoate metabolism: 2, 3
- Nucleotide Metabolism: 2, 2
- Sulfur metabolism: 2, 1
- Glycine, serine and threonine metabolism: 2, 1
- Alternate Carbon and Nitrogen source, Amines and Polyamines Metabolism: 2, 2
- Fatty acid synthesis: 2, 4
- Aromatic Compounds Degradation, Toluene Pathway: 2, 2
- Folate biosynthesis: 2, 3
- Riboflavin metabolism: 2, 3
- Polyprenyl Metabolism: 2, 1
- Glyoxylate Metabolism: 2, 3
- Terpenoid backbone biosynthesis: 2, 2
- Sugar Metabolism: 2, 1
- Biomass and maintenance functions: 2, 2
- Gluconeogenesis: 2, 1
- Respiration: 2, 2
- Benzoate degradation: 1, 2
- Carbohydrate Metabolism: 1, 0
- Pyruvate Met: 1, 1
- Purine metabolism (De novo): 1, 2
- Stickland Reaction: 1, 1
- Redox Metabolism: 1, 2
- beta-Alanine metabolism: 1, 0
- Cellulose Metabolism: 1, 1
- Other function: 1, 1
- Methane metabolism: 1, 6
- One carbon pool by folate: 1, 3
- Membrane Metabolism: 1, 0
- Calvin cycle/Pentose phosphate pathway: 1, 1
- Purine metabolism: 1, 1
- Citrate cycle (TCA cycle): 1, 1
- Channel-type facilitator: 1, 5
- Starch and sucrose metabolism: 1, 2
- Photosynthesis: 1, 1
- Inositol phosphate metabolism: 1, 1
- 1 2 Propanediol Catabolism: 1, 1
- Inositol Metabolism: 1, 1
- Other: 1, 0
- Glutathione metabolism: 1, 1
- Vitamin B6 metabolism: 1, 1
- Pyridoxine Metabolism: 1, 1
- Pyrimidine metabolism: 1, 1
- Secondary transporters: 1, 0
- Oxidoreduction of electron transfer metabolites: 1, 1
- SUCC transport: 1, 1
- Lipopolysaccharide biosynthesis: 1, 1
- Cofactor and Prosthetic Group Metabolism: 1, 3
- Thiamine metabolism: 1, 1
- Tryptophan metabolism: 1, 5
- UREA CYCLE: 1, 3
- Transport, ABC system: 1, 5

Biomass reaction Biomass reaction: 0.000215957 10-Formyltetrahydrofolate + 0.497466 L-Alanine + 0.000215957 S-Adenosyl-L-methionine + 0.286451 L-Arginine + 0.233442 L-Asparagine + 0.233442 L-Aspartate + 52.4155 ATP + 0.00504062 Calcium + 0.00504062 Chloride + 0.000557809 Coenzyme A + 9.68419e-05 Co2+ + 0.129292 CTP + 0.000686609 Cu2+ + 0.0886878 L-Cysteine + 0.0253397 DATP + 0.0261638 DCTP + 0.0261638 DGTP + 0.0253397 DTTP + 0.000215957 Flavin adenine dinucleotide oxidized + 0.00650293 Fe2+ + 0.00756142 Fe3+ + 0.254849 L-Glutamine + 0.254849 L-Glutamate + 0.59329 Glycine + 0.208303 GTP + 47.0666 H2O + 0.0917461 L-Histidine + 0.281354 L-Isoleucine + 0.189029 Potassium + 0.436303 L-Leucine + 0.332324 L-Lysine + 0.148832 L-Methionine + 0.00840103 Magnesium + 0.000215957 5,10-Methylenetetrahydrofolate + 0.000669178 Mn2+ + 9.68419e-05 Menaquinol 8 + 0.00177318 Nicotinamide adenine dinucleotide + 0.000432883 Nicotinamide adenine dinucleotide phosphate + 0.179414 L-Phenylalanine + 0.214074 L-Proline + 0.000215957 Pyridoxal 5'-phosphate + 0.000215957 Riboflavin + 0.208977 L-Serine + 0.004201 Sulfate + 0.000215957 5,6,7,8-Tetrahydrofolate + 0.000215957 Thiamine diphosphate + 0.245675 L-Threonine + 0.0550478 L-Tryptophan + 0.133541 L-Tyrosine + 0.0968419 Undecaprenyl-diphospho-N-acetylmuramoyl-(N-acetylglucosamine)-L-ala-D-glu-meso-2,6-diaminopimeloyl-D-ala-D-ala + 0.139553 UTP + 0.409798 L-Valine + 0.000330231 Zinc => 52.2462 ADP + 52.2462 H+ + 52.242 Phosphate + 0.749462 Diphosphate